Organism: Chenopodium quinoa

Inferred computationally, by protein orthology, from the curated rice pathway; names of forms and residue numbers follow that pathway's proteins.

Steps (the source gives no order):

Step 1. Formation of L-Gln from L-Glu in cytosol
NH3 + ATP + L-Glu => ADP + L-Gln + Pi
Location: cytosol
Catalyst: Homologues of glutamate-ammonia ligase, glutamine synthetase activity (EC 6.3.1.2)
Where:
  L-Glu = L-glutamate(1-)
  L-Gln = L-glutamine zwitterion
  Homologues of glutamate-ammonia ligase = any of LOC110722428, LOC110731977, LOC110702073
Leads on, in another pathway, to: L-glutamine+2-oxaloglutarate+ 2 reduced ferredoxins->2 L-glutamate+2 oxidized ferredoxins; glutamate synthesis (NADH dependent) plastidic

Step 2. Formation of L-Gln from L-Glu in plastid
ATP + L-Glu + NH3 => ADP + L-Gln + Pi
Location: plastid stroma
Catalyst: AUR62040382, glutamine synthetase activity (EC 6.3.1.2)
Leads on, in another pathway, to: Conversion of L-Gln to L-Glu catalyzed by NADH-GOGAT; Conversion of L-Gln to L-Glu catalyzed by Fd-GOGAT

Participating genes (4): AUR62040382, LOC110702073, LOC110722428, LOC110731977

Name of the pathway: Glutamine biosynthesis I
Plant Reactome R-CQI-1119293; GO: L-glutamine biosynthetic process (GO:1901704)

Parent pathway: Amino acid biosynthesis